Organism: Mycobacterium ulcerans Agy99. Proteins placed by automatic annotation (unreviewed entries).

Member: 3-hydroxyacyl-CoA dehydrogenase (EC 1.1.1.35). Genes: fadB (MUL_0295, A0PL11)
  a (3S)-3-hydroxyacyl-CoA + NAD(+) = a 3-oxoacyl-CoA + NADH + H(+) [RHEA:22432]
Other members. Genes: MUL_4410 (A0PVN3)

Pathway: fatty acid beta-oxidation (lipid metabolism) in Mycobacterium ulcerans Agy99.
